FAM241A
Organism: Homo sapiens

Predicted complexes listed under this subunit:
- TSPAN15, IFITM3, FAM241A, RETREG2, LPAR1, FAM241B, UNC93B1 [hu.MAP3]